# RNA processing > RNA homeostasis > Exon Junction complex (EJC) > core components > component Y14

Organism: Glycine max
Source: MapMan bin assignment (MapMan store resource 533)

Genes assigned to this bin (3):
- LOC100527187 (uncharacterized LOC100527187)
- LOC100778595 (RNA-binding protein Y14)
- glyma.13g206200

Identifier: 16.4.5.1.3
Parent bin: RNA processing > RNA homeostasis > Exon Junction complex (EJC) > core components
